# Bacterial secretion system - Halotia branconii
KEGG pathway hbq03070
Organism: Halotia branconii (Prokaryotes > Bacteria > Cyanobacteriota > Halotia)
Genes are placed on KEGG's reference pathway by orthology. The organism may not use every step.
Class: Environmental Information Processing > Membrane transport

## Genes
  QI031_00335: HlyD family efflux transporter periplasmic adaptor subunit [K11003]
  QI031_13425: HlyD family efflux transporter periplasmic adaptor subunit [K11003]
  QI031_25140: HlyD family efflux transporter periplasmic adaptor subunit [K11003]
  QI031_00340: peptidase domain-containing ABC transporter [K11004]
  QI031_13430: peptidase domain-containing ABC transporter [K11004]
  QI031_13450: cysteine peptidase family C39 domain-containing protein [K11004]
  QI031_25135: peptidase domain-containing ABC transporter [K11004]
  secD (QI031_10140): protein translocase subunit SecD [K03072]
  secF (QI031_10145): protein translocase subunit SecF [K03074]
  secE (QI031_25520): preprotein translocase subunit SecE [K03073]
  secG (QI031_24745): preprotein translocase subunit SecG [K03075]
  secY (QI031_24650): preprotein translocase subunit SecY [K03076]
  yidC (QI031_19595): membrane protein insertase YidC [K03217]
  secA (QI031_24215): preprotein translocase subunit SecA [K03070; EC 7.4.2.8]
  ftsY (QI031_09930): signal recognition particle-docking protein FtsY [K03110]
  ffh (QI031_09135): signal recognition particle protein [K03106; EC 3.6.5.4]
  tatA (QI031_18750): twin-arginine translocase TatA/TatE family subunit [K03116]
  QI031_23365: TatA/E family twin arginine-targeting protein translocase [K03116]
  tatC (QI031_11810): twin-arginine translocase subunit TatC [K03118]
